Dopaminergic synapse - Papio anubis (olive baboon)
KEGG pathway panu04728
Organism: Papio anubis (olive baboon) (Eukaryotes > Animals > Mammals > Primates)
Derived from the reference map by orthology, which does not show that the pathway is active here.
Class: Organismal Systems > Nervous system

Interactions and regulation (reference wiring, genes placed by orthology):
- Key: -> activation, -| inhibition, => induced expression, =| repressed expression, --- binding, -+- dissociation, ..> indirect effect, -/- lost interaction, ... state change.
- Dopamine -> DRD2; DRD1; DRD5; DRD3/DRD4
- DRD2 -| TH (indirect effect)
- DRD5 -> GNAQ; GNAL/101006785 [GNAS]/103887915 [GNAS]
- GNAL/101006785 [GNAS]/103887915 [GNAS] -> ADCY5
- ADCY5 -> 3',5'-Cyclic AMP
- 3',5'-Cyclic AMP -> PRKACA/PRKACB/PRKACG
- PRKACA/PRKACB/PRKACG -> ATF2 group (ATF2, ATF4, CREB3L2, CREB3L3, CREB3L1, CREB3L4, CREB3, CREB5); PPP1R1B; CACNA1C/CACNA1D; GRIN2A/GRIN2B; GRIA1 group (GRIA1, GRIA2, GRIA3, GRIA4) (phosphorylation)
- PRKACA/PRKACB/PRKACG -> MAPK12 group (MAPK12, MAPK11, MAPK14, MAPK13, MAPK10, MAPK8, MAPK9) (indirect effect)
- PRKACA/PRKACB/PRKACG -| 101002868 [SCN1A] (phosphorylation)
- MAPK12 group -> FOS
- PPP1R1B -| PPP1CA/PPP1CB/PPP1CC
- PPP1CA/PPP1CB/PPP1CC -| CACNA1C/CACNA1D; GRIN2A/GRIN2B; GRIA1 group (dephosphorylation)
- GNAQ -> PLCB1 group (PLCB1, PLCB4, PLCB2, PLCB3)
- PLCB1 group -> D-myo-Inositol 1,4,5-trisphosphate; Diacylglycerol
- D-myo-Inositol 1,4,5-trisphosphate -> ITPR1/ITPR2/ITPR3
- Diacylglycerol -> PRKCA/PRKCB/PRKCG
- PRKCA/PRKCB/PRKCG -> FOS
- DRD1 -> GNAQ; GNAL/101006785 [GNAS]/103887915 [GNAS]
- DRD1 --- CALY
- DRD2 -> SLC6A3
- DRD2 -> GNAI3 group (GNAI3, GNAI2, GNAI1, GNAO1, GNB1, GNB2, GNB3, GNB4, GNB5, GNG2, GNG3, GNG4, GNG5, GNG7, GNG8, GNG10, GNG11, GNG12, GNGT1, GNGT2, 116275838 [GNB5], 101000991 [GNG5]); the complex of ARRB1/ARRB2 + PPP2CB group (PPP2CB, PPP2CA, PPP2R1A, PPP2R1B, PPP2R2D, PPP2R2C, PPP2R2B, PPP2R3C, PPP2R3A, PPP2R5B, PPP2R5E, PPP2R5A, PPP2R5C, PPP2R5D, 101017040 [PPP2R2], 116272968 [PPP2R2], 100997528 [PPP2R5])
- GNAI3 group -> KCNJ3 group (KCNJ3, KCNJ6, KCNJ9, KCNJ5); PLCB1 group
- GNAI3 group -| CACNA1A; 101002868 [SCN1A]; ADCY5
- DRD3/DRD4 -> GNAI3 group
- Calcium cation -> CALM2 group (CALM2, CALML5, CALML3, CALM1, CALM3, CALML6, CALML4); PRKCA/PRKCB/PRKCG; ATF2 group
- CALM2 group -> PPP3CA/PPP3CB/PPP3CC; CAMK2B group (CAMK2B, CAMK2D, CAMK2A, CAMK2G, 116269450 [CAMK2], 116269451 [CAMK2])
- PPP3CA/PPP3CB/PPP3CC -| PPP1R1B; CACNA1C/CACNA1D (dephosphorylation)
- PPP2CB group -| AKT2/AKT3/AKT1 (dephosphorylation)
- AKT2/AKT3/AKT1 -| GSK3A/GSK3B (phosphorylation)
- GSK3A/GSK3B -| GRIN2A/GRIN2B; the complex of KIF5B/KIF5A/KIF5C + GRIA1 group (indirect effect)
- GSK3A/GSK3B -> the complex of CLOCK + BMAL1 (indirect effect)

Genes:
- 100998752: amine oxidase [flavin-containing] A [K00274; EC 1.4.3.4]
- MAOB (100999107): amine oxidase [flavin-containing] B [K00274; EC 1.4.3.4]
- TH (100997633): tyrosine 3-monooxygenase [K00501; EC 1.14.16.2]
- LRTOMT (100191009): transmembrane O-methyltransferase [K00545; EC 2.1.1.6]
- COMT (101022593): catechol O-methyltransferase [K00545; EC 2.1.1.6]
- DDC (101013296): aromatic-L-amino-acid decarboxylase [K01593; EC 4.1.1.28, 4.1.1.105]
- CALM2 (100997036): calmodulin-2 [K02183]
- CALML5 (100997835): calmodulin-like protein 5 [K02183]
- CALML3 (100998530): calmodulin-like protein 3 [K02183]
- CALM1 (101007101): calmodulin-1 isoform X1 [K02183]
- CALM3 (101011767): calmodulin-3 isoform X2 [K02183]
- CALML6 (101017532): calmodulin-like protein 6 [K02183]
- CALML4 (101019754): LOW QUALITY PROTEIN: calmodulin-like protein 4 [K02183]
- CLOCK (101017477): circadian locomoter output cycles protein kaput isoform X1 [K02223; EC 2.3.1.48]
- BMAL1 (101025568): aryl hydrocarbon receptor nuclear translocator-like protein 1 [K02296]
- PRKCA (101016532): protein kinase C alpha type isoform X4 [K02677; EC 2.7.11.13]
- GSK3B (100998800): glycogen synthase kinase-3 beta isoform X1 [K03083; EC 2.7.11.26]
- PPP2R1A (101000613): serine/threonine-protein phosphatase 2A 65 kDa regulatory subunit A alpha isoform [K03456]
- PPP2R1B (101003925): serine/threonine-protein phosphatase 2A 65 kDa regulatory subunit A beta isoform isoform X4 [K03456]
- DRD1 (101010595): dopamine receptor D1 [K04144]
- DRD2 (101019372): dopamine receptor D2 [K04145]
- DRD3 (101009027): dopamine receptor D3 [K04146]
- DRD4 (101006821): dopamine receptor D4 [K04147]
- CACNA1A (101013922): voltage-dependent P/Q-type calcium channel subunit alpha-1A isoform X1 [K04344]
- PRKACA (101020553): cAMP-dependent protein kinase catalytic subunit alpha isoform X2 [K04345; EC 2.7.11.11]
- PRKACB (101026251): cAMP-dependent protein kinase catalytic subunit beta isoform X15 [K04345; EC 2.7.11.11]
- PRKACG (101026282): cAMP-dependent protein kinase catalytic subunit gamma [K04345; EC 2.7.11.11]
- GNG12 (101015176): guanine nucleotide-binding protein G(I)/G(S)/G(O) subunit gamma-12 [K04347]
- PPP3CA (101024785): serine/threonine-protein phosphatase 2B catalytic subunit alpha isoform isoform X1 [K04348; EC 3.1.3.16]
- PPP3CB (101025310): serine/threonine-protein phosphatase 2B catalytic subunit beta isoform isoform X4 [K04348; EC 3.1.3.16]
- PPP3CC (101026693): serine/threonine-protein phosphatase 2B catalytic subunit gamma isoform isoform X4 [K04348; EC 3.1.3.16]
- PPP2R2D (101011219): serine/threonine-protein phosphatase 2A 55 kDa regulatory subunit B delta isoform isoform X1 [K04354]
- 101017040: serine/threonine-protein phosphatase 2A 55 kDa regulatory subunit B alpha isoform [K04354]
- PPP2R2C (101020551): protein phosphatase 2, regulatory subunit B, gamma isoform X1 [K04354]
- PPP2R2B (101020796): serine/threonine-protein phosphatase 2A 55 kDa regulatory subunit B beta isoform isoform X6 [K04354]
- 116272968: serine/threonine-protein phosphatase 2A 55 kDa regulatory subunit B alpha isoform [K04354]
- ATF4 (101013627): cyclic AMP-dependent transcription factor ATF-4 [K04374]
- FOS (101021141): proto-oncogene c-Fos isoform X1 [K04379]
- PPP2CB (101011206): serine/threonine-protein phosphatase 2A catalytic subunit beta isoform [K04382; EC 3.1.3.16]
- PPP2CA (101021745): serine/threonine-protein phosphatase 2A catalytic subunit alpha isoform [K04382; EC 3.1.3.16]
- ARRB1 (101000328): beta-arrestin-1 isoform X1 [K04439]
- ARRB2 (101014965): LOW QUALITY PROTEIN: beta-arrestin-2 [K04439]
- MAPK10 (101005010): mitogen-activated protein kinase 10 isoform X3 [K04440; EC 2.7.11.24]
- MAPK8 (101019884): mitogen-activated protein kinase 8 isoform X1 [K04440; EC 2.7.11.24]
- MAPK9 (101022320): mitogen-activated protein kinase 9 isoform X1 [K04440; EC 2.7.11.24]
- MAPK12 (101001103): mitogen-activated protein kinase 12 isoform X2 [K04441; EC 2.7.11.24]
- MAPK11 (101002393): mitogen-activated protein kinase 11 [K04441; EC 2.7.11.24]
- MAPK14 (101024189): mitogen-activated protein kinase 14 isoform X1 [K04441; EC 2.7.11.24]
- MAPK13 (101024771): mitogen-activated protein kinase 13 [K04441; EC 2.7.11.24]
- ATF2 (101011350): cyclic AMP-dependent transcription factor ATF-2 isoform X1 [K04450]
- AKT2 (100381179): RAC-beta serine/threonine-protein kinase [K04456; EC 2.7.11.1]
- AKT3 (100997634): RAC-gamma serine/threonine-protein kinase isoform X1 [K04456; EC 2.7.11.1]
- AKT1 (101000402): RAC-alpha serine/threonine-protein kinase isoform X1 [K04456; EC 2.7.11.1]
- CAMK2B (101008925): calcium/calmodulin-dependent protein kinase type II subunit beta isoform X10 [K04515; EC 2.7.11.17]
- CAMK2D (101009984): calcium/calmodulin-dependent protein kinase type II subunit delta isoform X37 [K04515; EC 2.7.11.17]
- CAMK2A (101011087): calcium/calmodulin-dependent protein kinase type II subunit alpha isoform X1 [K04515; EC 2.7.11.17]
- CAMK2G (101019885): calcium/calmodulin-dependent protein kinase type II subunit gamma isoform X18 [K04515; EC 2.7.11.17]
- 116269450: calcium/calmodulin-dependent protein kinase type II subunit gamma-like isoform X1 [K04515; EC 2.7.11.17]
- 116269451: calcium/calmodulin-dependent protein kinase type II subunit gamma-like isoform X1 [K04515; EC 2.7.11.17]
- GNAO1 (101018328): guanine nucleotide-binding protein G(o) subunit alpha isoform X2 [K04534]
- GNB1 (101016713): guanine nucleotide-binding protein G(I)/G(S)/G(T) subunit beta-1 isoform X1 [K04536]
- GNB2 (101017982): guanine nucleotide-binding protein G(I)/G(S)/G(T) subunit beta-2 [K04537]
- GNB4 (101003812): guanine nucleotide-binding protein subunit beta-4 isoform X1 [K04538]
- GNB5 (101004338): guanine nucleotide-binding protein subunit beta-5 [K04539]
- 116275838: guanine nucleotide-binding protein subunit beta-5 [K04539]
- GNG3 (101009143): guanine nucleotide-binding protein G(I)/G(S)/G(O) subunit gamma-3 [K04540]
- GNG4 (101024158): guanine nucleotide-binding protein G(I)/G(S)/G(O) subunit gamma-4 [K04541]
- GNG5 (100997854): guanine nucleotide-binding protein G(I)/G(S)/G(O) subunit gamma-5 [K04542]
- 101000991: guanine nucleotide-binding protein G(I)/G(S)/G(O) subunit gamma-5 [K04542]
- GNG7 (101012463): guanine nucleotide-binding protein G(I)/G(S)/G(O) subunit gamma-7 [K04543]
- GNG8 (108583299): guanine nucleotide-binding protein G(I)/G(S)/G(O) subunit gamma-8 [K04544]
- GNG10 (101004170): guanine nucleotide-binding protein G(I)/G(S)/G(O) subunit gamma-10 [K04545]
- GNG11 (101006936): guanine nucleotide-binding protein G(I)/G(S)/G(O) subunit gamma-11 [K04546]
- GNGT1 (101008105): guanine nucleotide-binding protein G(T) subunit gamma-T1 [K04548]
- GNGT2 (101021341): guanine nucleotide-binding protein G(I)/G(S)/G(O) subunit gamma-T2 [K04549]
- GNAI3 (101011013): guanine nucleotide-binding protein G(i) subunit alpha [K04630]
- GNAI2 (101011251): guanine nucleotide-binding protein G(i) subunit alpha-2 isoform X1 [K04630]
- GNAI1 (101020528): guanine nucleotide-binding protein G(i) subunit alpha-1 isoform X1 [K04630]
- 101006785: guanine nucleotide-binding protein G(s) subunit alpha [K04632]
- 103887915: guanine nucleotide-binding protein G(s) subunit alpha [K04632]
- GNAL (101018186): guanine nucleotide-binding protein G(olf) subunit alpha [K04633]
- GNAQ (101024177): guanine nucleotide-binding protein G(q) subunit alpha isoform X2 [K04634]
- 101002868: voltage-gated sodium channel type I alpha [K04833]
- CACNA1C (101026237): voltage-dependent L-type calcium channel subunit alpha-1C isoform X7 [K04850]
- CACNA1D (101002070): voltage-dependent L-type calcium channel subunit alpha-1D isoform X6 [K04851]
- ITPR1 (101017317): inositol 1,4,5-trisphosphate receptor type 1 isoform X1 [K04958]
- ITPR2 (101023200): inositol 1,4,5-trisphosphate receptor type 2 isoform X1 [K04959]
- ITPR3 (101001272): inositol 1,4,5-trisphosphate receptor type 3 isoform X1 [K04960]
- KCNJ3 (100999253): G protein-activated inward rectifier potassium channel 1 [K04997]
- KCNJ5 (101001253): G protein-activated inward rectifier potassium channel 4 isoform X3 [K04999]
- KCNJ6 (101007744): G protein-activated inward rectifier potassium channel 2 [K05000]
- KCNJ9 (103877135): G protein-activated inward rectifier potassium channel 3 isoform X3 [K05002]
- SLC6A3 (101022805): sodium-dependent dopamine transporter [K05036]
- GRIA1 (101000382): glutamate receptor 1 isoform X1 [K05197]
- GRIA2 (101026424): glutamate receptor 2 isoform X1 [K05198]
- GRIA3 (101020351): glutamate receptor 3 isoform X2 [K05199]
- GRIA4 (101012565): glutamate receptor 4 isoform X1 [K05200]
- GRIN2A (101002110): glutamate receptor ionotropic, NMDA 2A isoform X1 [K05209]
- GRIN2B (101009230): glutamate receptor ionotropic, NMDA 2B [K05210]
- DRD5 (101002225): dopamine receptor D5 [K05840]
- PLCB1 (100998763): 1-phosphatidylinositol 4,5-bisphosphate phosphodiesterase beta-1 isoform X1 [K05858; EC 3.1.4.11]
- PLCB4 (100999120): 1-phosphatidylinositol 4,5-bisphosphate phosphodiesterase beta-4 isoform X5 [K05858; EC 3.1.4.11]
- PLCB2 (101010000): 1-phosphatidylinositol 4,5-bisphosphate phosphodiesterase beta-2 isoform X4 [K05858; EC 3.1.4.11]
- PLCB3 (101012903): 1-phosphatidylinositol 4,5-bisphosphate phosphodiesterase beta-3 [K05858; EC 3.1.4.11]
- PPP1CA (101014342): serine/threonine-protein phosphatase PP1-alpha catalytic subunit [K06269; EC 3.1.3.16]
- PPP1CB (101016118): serine/threonine-protein phosphatase PP1-beta catalytic subunit isoform X2 [K06269; EC 3.1.3.16]
- PPP1CC (101025668): serine/threonine-protein phosphatase PP1-gamma catalytic subunit [K06269; EC 3.1.3.16]
- GNB3 (100997846): guanine nucleotide-binding protein G(I)/G(S)/G(T) subunit beta-3 [K07825]
- GNG2 (101011441): guanine nucleotide-binding protein G(I)/G(S)/G(O) subunit gamma-2 [K07826]
- ADCY5 (101014828): adenylate cyclase type 5 [K08045; EC 4.6.1.1]
- SLC18A1 (101015017): MFS transporter, DHA1 family, solute carrier family 18 (vesicular amine transporter), member A1/2 [K08155]
- SLC18A2 (101019672): MFS transporter, DHA1 family, solute carrier family 18 (vesicular amine transporter), member A1/2 [K08155]
- GSK3A (101019032): glycogen synthase kinase-3 alpha [K08822; EC 2.7.11.26]
- CREB5 (101007514): cyclic AMP-responsive element-binding protein 5 isoform X4 [K09047]
- CREB3L2 (101004296): cyclic AMP-responsive element-binding protein 3-like protein 2 isoform X1 [K09048]
- CREB3L3 (101004434): cyclic AMP-responsive element-binding protein 3-like protein 3 isoform X1 [K09048]
- CREB3L1 (101008452): cyclic AMP-responsive element-binding protein 3-like protein 1 [K09048]
- CREB3L4 (101017891): cyclic AMP-responsive element-binding protein 3-like protein 4 isoform X1 [K09048]
- CREB3 (101020406): cyclic AMP-responsive element-binding protein 3 [K09048]
- KIF5B (101002261): kinesin-1 heavy chain isoform X1 [K10396; EC 5.6.1.3]
- KIF5A (101002273): kinesin heavy chain [K10396; EC 5.6.1.3]
- KIF5C (101014566): kinesin heavy chain [K10396; EC 5.6.1.3]
- PPP2R3C (101020710): serine/threonine-protein phosphatase 2A regulatory subunit B'' subunit gamma isoform X1 [K11583]
- PPP2R3A (101021204): serine/threonine-protein phosphatase 2A regulatory subunit B'' subunit alpha isoform X1 [K11583]
- PPP2R5B (100137475): serine/threonine-protein phosphatase 2A 56 kDa regulatory subunit beta isoform [K11584]
- 100997528: serine/threonine-protein phosphatase 2A 56 kDa regulatory subunit gamma isoform [K11584]
- PPP2R5E (101006765): serine/threonine-protein phosphatase 2A 56 kDa regulatory subunit epsilon isoform isoform X1 [K11584]
- PPP2R5A (101007684): serine/threonine-protein phosphatase 2A 56 kDa regulatory subunit alpha isoform isoform X1 [K11584]
- PPP2R5C (101010611): serine/threonine-protein phosphatase 2A 56 kDa regulatory subunit gamma isoform isoform X1 [K11584]
- PPP2R5D (101011174): serine/threonine-protein phosphatase 2A 56 kDa regulatory subunit delta isoform [K11584]
- CALY (101021524): neuron-specific vesicular protein calcyon [K15493]
- PPP1R1B (101008830): protein phosphatase 1 regulatory subunit 1B [K15494]
- PRKCB (101009865): protein kinase C beta type isoform X1 [K19662; EC 2.7.11.13]
- PRKCG (100137333): protein kinase C gamma type [K19663; EC 2.7.11.13]
